# Protein biosynthesis > organelle machinery > mitochondrial ribosome > large ribosomal subunit proteome > component mtRPL28

Organism: Calamus simplicifolius
Source: MapMan bin assignment (PLAZA 5.0)

Genes assigned to this bin (3):
- CALSI_Maker00035487
- CALSI_Maker00035508
- CALSI_Maker00035512

Identifier: 17.7.1.1.25
Parent bin: Protein biosynthesis > organelle machinery > mitochondrial ribosome > large ribosomal subunit proteome
